Organism: Chlamydomonas reinhardtii
Source: MapMan bin assignment (PLAZA 5.0)

Aspartate oxidase (1):
CHLRE_12g528450v5

Quinolinate synthase (1):
- CHLRE_06g251450v5 (uncharacterized protein)

Quinolinate phosphoribosyl transferase (1):
CHLRE_02g141200v5

MapMan bin: Coenzyme metabolism > NAD/NADP biosynthesis > de-novo pathway
Identifier: 7.9.1
Parent bin: Coenzyme metabolism > NAD/NADP biosynthesis
Child terms with annotated genes: Coenzyme metabolism > NAD/NADP biosynthesis > de-novo pathway > aspartate oxidase (1); Coenzyme metabolism > NAD/NADP biosynthesis > de-novo pathway > quinolinate synthase (1); Coenzyme metabolism > NAD/NADP biosynthesis > de-novo pathway > quinolinate phosphoribosyl transferase (1)
